Response to metal ions

Organism: Rattus norvegicus
Source: Reactome R-RNO-5660526; GO: response to metal ion (GO:0010038)

Inferred computationally, by protein orthology, from the curated human pathway; names of forms and residue numbers follow that pathway's proteins.

Parent pathway: Cellular responses to stimuli
Contains the pathways:
- Metallothioneins bind metals

PMID: 17462582, 22289350, 25405524, 19021537

Participating genes (sub-pathways included) (2): Mt2, Mt3